Organism: Faecalibacter rhinopitheci. Proteins placed by automatic annotation (unreviewed entries).

Member: beta-ketoacyl-[acyl-carrier-protein] synthase III (EC 2.3.1.180). Genes: fabH (IM532_07165, A0A8J7FPT1), fabH (IM532_01330, A0A8J7FVB5)
  malonyl-[ACP] + acetyl-CoA + H(+) = 3-oxobutanoyl-[ACP] + CO2 + CoA [RHEA:12080]
Member: 3-oxoacyl-[acyl-carrier-protein] reductase (EC 1.1.1.100). Genes: fabG (IM532_01220, A0A8J7FTB3)
  a (3R)-hydroxyacyl-[ACP] + NADP(+) = a 3-oxoacyl-[ACP] + NADPH + H(+) [RHEA:17397]
Member: beta-ketoacyl-[acyl-carrier-protein] synthase I (EC 2.3.1.41); beta-ketoacyl-[acyl-carrier-protein] synthase II (EC 2.3.1.179). Genes: fabF (IM532_09740, A0A8J7KIG7)
  a fatty acyl-[ACP] + malonyl-[ACP] + H(+) = a 3-oxoacyl-[ACP] + holo-[ACP] + CO2 [RHEA:22836]
  (9Z)-hexadecenoyl-[ACP] + malonyl-[ACP] + H(+) = 3-oxo-(11Z)-octadecenoyl-[ACP] + holo-[ACP] + CO2 [RHEA:55040]
Other members. Genes: accB (IM532_03495, A0A8J7FQN8), acpP (IM532_09735, A0A8J7G964)

Pathway: fatty acid biosynthesis (lipid metabolism) in Faecalibacter rhinopitheci.
